Pyridoxine 5'-phosphate biosynthesis in Streptomyces cacaoi

Class: Cofactor biosynthesis. Proteins placed by automatic annotation (unreviewed entries).

Sub-pathway: pyridoxine 5'-phosphate from D-erythrose 4-phosphate
Step 3 of 5: phosphoserine transaminase (EC 2.6.1.52). Genes: serC (SCA03_21310, A0A4Y3R0A2)
  O-phospho-L-serine + 2-oxoglutarate = 3-phosphooxypyruvate + L-glutamate [RHEA:14329]
  4-(phosphooxy)-L-threonine + 2-oxoglutarate = (R)-3-hydroxy-2-oxo-4-phosphooxybutanoate + L-glutamate [RHEA:16573]
